One subsystem of Path2Models BMID000000140964, a genome-scale metabolic model of Vitis vinifera: 26 reactions and 39 genes.
The model assigns no subsystems; reactions are grouped by the KEGG pathway of their KEGG reaction, so a group may be only a fragment of its pathway. Arrows are two-way because the pipeline did not curate directions.

reaction | equation | compartment | EC | gene rule | PMID
alpha-D-Glucose 1-phosphate 1,6-phosphomutase | alpha-D-glucose 6-phosphate(2-) ⇌ alpha-D-glucose 1-phosphate(2-) | intracellular | 5.4.2.10, 5.4.2.2, 5.4.2.5, 5.4.2.6, 5.4.2.8 | LOC100247590 or LOC100266376 | -
UTP:alpha-D-glucose-1-phosphate uridylyltransferase | H(+) + diphosphate(3-) + UDP-D-glucose(2-) ⇌ H(+) + UTP (3-) + alpha-D-glucose 1-phosphate(2-) | intracellular | 2.7.7.9 | LOC100253896 | -
UDP-glucose:alpha-D-galactose-1-phosphate uridylyltransferase | alpha-D-galactose 1-phosphate(2-) + UDP-D-glucose(2-) ⇌ alpha-D-glucose 1-phosphate(2-) + UDP-alpha-D-galactose | intracellular | 2.7.7.12 | LOC100262243 | -
UDP-glucose 4-epimerase | UDP-D-glucose(2-) ⇌ UDP-alpha-D-galactose | intracellular | 5.1.3.2 | LOC100251292 or LOC100261533 or LOC100266776 | -
UTP:alpha-D-galactose-1-phosphate uridylyltransferase | H(+) + diphosphate(3-) + UDP-alpha-D-galactose ⇌ H(+) + UTP (3-) + alpha-D-galactose 1-phosphate(2-) | intracellular | 2.7.7.10 | LOC100262243 | -
ATP:D-galactose 1-phosphotransferase | H(+) + alpha-D-galactose 1-phosphate(2-) + ADP ⇌ ATP + D-galactopyranose | intracellular | 2.7.1.6 | LOC100244839 or LOC100261773 | -
R03634 | raffinose + D-galactopyranose ⇌ stachyose + H2O | intracellular | 3.2.1.22 | LOC100245638 or LOC100248541 or LOC100261154 or LOC100263458 or LOC100267960 | -
Stachyose fructohydrolase | stachyose + H2O ⇌ beta-D-fructofuranose + manninotriose | intracellular | 3.2.1.26 | CWINV or LOC100241232 or LOC100256970 or LOC100262911 or LOC100262911 or LOC100263168 | -
R05549 | melibiose + D-galactopyranose ⇌ manninotriose + H2O | intracellular | 3.2.1.22 | LOC100245638 or LOC100248541 or LOC100261154 or LOC100263458 or LOC100267960 | -
Raffinose fructohydrolase | H2O + raffinose ⇌ melibiose + beta-D-fructofuranose | intracellular | 3.2.1.26 | CWINV or LOC100241232 or LOC100256970 or LOC100262911 or LOC100262911 or LOC100263168 | -
melibiose galactohydrolase | melibiose + H2O ⇌ D-glucopyranose + D-galactopyranose | intracellular | 3.2.1.20, 3.2.1.22 | LOC100245638 or LOC100248541 or LOC100261154 or LOC100263458 or LOC100267960 | -
Raffinose galactohydrolase | H2O + raffinose ⇌ sucrose + D-galactopyranose | intracellular | 3.2.1.22 | LOC100245638 or LOC100248541 or LOC100261154 or LOC100263458 or LOC100267960 | -
Galactosylglycerol galactohydrolase | H2O + 3-beta-D-galactosyl-sn-glycerol ⇌ alditol + D-galactopyranose | intracellular | 3.2.1.22 | LOC100245638 or LOC100248541 or LOC100261154 or LOC100263458 or LOC100267960 | -
Epimelibiose galactohydrolase | H2O + Epimelibiose ⇌ D-mannopyranose + D-galactopyranose | intracellular | 3.2.1.22 | LOC100245638 or LOC100248541 or LOC100261154 or LOC100263458 or LOC100267960 | -
Melibiitol galactohydrolase | H2O + 1-O-β-D-glucopyranosyl-D-mannitol ⇌ D-glucitol + D-galactopyranose | intracellular | 3.2.1.22 | LOC100245638 or LOC100248541 or LOC100261154 or LOC100263458 or LOC100267960 | -
3-O-alpha-D-Galactosyl-1D-myo-inositol galactohydrolase | H2O + alpha-D-galactosyl-(1->3)-1D-myo-inositol ⇌ myo-inositol + D-galactopyranose | intracellular | 3.2.1.22 | LOC100245638 or LOC100248541 or LOC100261154 or LOC100263458 or LOC100267960 | -
Lactose galactohydrolase | H2O + lactose ⇌ D-galactopyranose + alpha-D-glucose | intracellular | 3.2.1.108, 3.2.1.23 | LOC100267558 or LOC100241220 or LOC100251499 | -
ATP:alpha-D-glucose 6-phosphotransferase | H(+) + alpha-D-glucose 6-phosphate(2-) + ADP ⇌ ATP + alpha-D-glucose | intracellular | 2.7.1.1, 2.7.1.2 | LOC100242358 or LOC100244595 or HXK2 or LOC100263580 or LOC100853826 | -
alpha-D-Glucose 6-phosphate phosphohydrolase | H2O + alpha-D-glucose 6-phosphate(2-) ⇌ phosphate + alpha-D-glucose | intracellular | 3.1.3.9 | LOC100242358 or LOC100244595 or HXK2 or LOC100263580 or LOC100853826 | -
Galactan galactohydrolase | H2O + galactan ⇌ galactan + D-galactopyranose | intracellular | 3.2.1.23 | LOC100241220 | -
1-alpha-D-Galactosyl-myo-inositol:raffinose galactosyltransferase | raffinose + alpha-D-galactosyl-(1->3)-1D-myo-inositol ⇌ myo-inositol + stachyose | intracellular | 2.4.1.67 | LOC100245269 | -
1-alpha-D-Galactosyl-myo-inositol:sucrose 6-alpha-D-galactosyltransferase | myo-inositol + raffinose ⇌ sucrose + alpha-D-galactosyl-(1->3)-1D-myo-inositol | intracellular | 2.4.1.82 | LOC100242394 or AGA or LOC100251818 or LOC100253252 or LOC100268134 | -
UTP:D-Tagatose 6-phosphate 1-phosphotransferase | 2 H(+) + D-tagatose 1,6-bisphosphate + UDP ⇌ UTP (3-) + D-tagatofuranose 6-phosphate(2-) | intracellular | 2.7.1.11 | LOC100242301 or LOC100242517 or LOC100243946 or LOC100853702 or LOC100245746 or LOC100251605 or LOC100853702 | -
ATP:D-tagatose-6-phosphate 1-phosphotransferase | H(+) + D-tagatose 1,6-bisphosphate + ADP ⇌ ATP + D-tagatofuranose 6-phosphate(2-) | intracellular | 2.7.1.11, 2.7.1.144, 2.7.1.145, 2.7.1.56 | LOC100242301 or LOC100242517 or LOC100243946 or LOC100853702 or LOC100245746 or LOC100251605 or LOC100853702 | -
CTP:D-Tagatose 6-phosphate 1-phosphotransferase | 2 H(+) + D-tagatose 1,6-bisphosphate + CDP ⇌ CTP(3-) + D-tagatofuranose 6-phosphate(2-) | intracellular | 2.7.1.11 | LOC100242301 or LOC100242517 or LOC100243946 or LOC100853702 or LOC100245746 or LOC100251605 or LOC100853702 | -
ITP:D-Tagatose 6-phosphate 1-phosphotransferase | 2 H(+) + D-tagatose 1,6-bisphosphate + IDP ⇌ ITP(3-) + D-tagatofuranose 6-phosphate(2-) | intracellular | 2.7.1.11 | LOC100242301 or LOC100242517 or LOC100243946 or LOC100853702 or LOC100245746 or LOC100251605 or LOC100853702 | -

Genes: LOC100247590, LOC100266376, LOC100242358, LOC100244595, HXK2, LOC100263580, LOC100853826, LOC100253896, LOC100245638, LOC100248541, LOC100261154, LOC100263458, LOC100267960, LOC100242301, LOC100242517, LOC100243946, LOC100853702, LOC100245746, LOC100251605, CWINV, LOC100241232, LOC100256970, LOC100262911, LOC100263168, LOC100245269, LOC100267558, LOC100241220, LOC100251499, LOC100251292, LOC100261533, LOC100266776, LOC100262243, LOC100244839, LOC100261773, LOC100242394, AGA, LOC100251818, LOC100253252, LOC100268134

Subsystem: Galactose metabolism